Organism: Notoacmeibacter marinus. Proteins placed by automatic annotation (unreviewed entries).

Sub-pathway: succinyl-CoA from propanoyl-CoA
Step 1 of 3: propionyl-CoA carboxylase (EC 6.4.1.3). Genes: B7H23_03550 (A0A231V1D7)
  propanoyl-CoA + hydrogencarbonate + ATP = (S)-methylmalonyl-CoA + ADP + phosphate + H(+) [RHEA:23720]

Pathway: propanoyl-CoA degradation (metabolic intermediate metabolism) in Notoacmeibacter marinus.
